Organism: Rubrobacter xylanophilus DSM 9941. Proteins placed by automatic annotation (unreviewed entries).

Sub-pathway: coproporphyrinogen-III from 5-aminolevulinate
Step 1 of 4: porphobilinogen synthase (EC 4.2.1.24). Genes: Rxyl_1976 (Q1AUK5)
  2 5-aminolevulinate = porphobilinogen + 2 H2O + H(+) [RHEA:24064]

Pathway: protoporphyrin-IX biosynthesis (porphyrin-containing compound metabolism) in Rubrobacter xylanophilus DSM 9941.
